Ubiquinone biosynthesis in Candidatus Sulfurimonas baltica

Class: Cofactor biosynthesis. Proteins placed by automatic annotation (unreviewed entries).

Member: demethylmenaquinone methyltransferase (EC 2.1.1.163). Genes: ubiE (HUE88_09020, A0A7S7RLL6)
  a 2-demethylmenaquinol + S-adenosyl-L-methionine = a menaquinol + S-adenosyl-L-homocysteine + H(+) [RHEA:42640]
